AMP biosynthesis via salvage pathway in Bellilinea caldifistulae

Class: Purine metabolism. Proteins placed by automatic annotation (unreviewed entries).

Sub-pathway: AMP from ADP
Step 1 of 1: adenylate kinase (EC 2.7.4.3). Genes: adk (AC812_12710, A0A0P6WV99)
  AMP + ATP = 2 ADP [RHEA:12973]
